Pathway: beta-Alanine metabolism - Drosophila persimilis
KEGG pathway dpe00410
Organism: Drosophila persimilis (Eukaryotes > Animals > Insects > Diptera)
Projected from a reference pathway through KEGG orthologs, so not all of it need apply to this organism.
Class: Metabolism > Metabolism of other amino acids

Malonate semialdehyde pathway, propanoyl-CoA => acetyl-CoA (module M00013, complete in this genome):
1. Propanoyl-CoA <=> Propenoyl-CoA. Electron-transferring flavoprotein + Propanoyl-CoA <=> Reduced electron-transferring flavoprotein + Propenoyl-CoA (R04432, EC 1.3.8.1). Catalysed by butyryl-CoA dehydrogenase: Arc42 (6594625), 6591392. Alternatively: Propanoyl-CoA + Oxygen <=> Propenoyl-CoA + Hydrogen peroxide (R12356, EC 1.3.3.6). Catalysed by acyl-CoA oxidase: ACOX1 (6593050), 6600199, Acox3 (6593651), 6597954, Acox57D-d (6601621), Acox57D-p (6601568).
2. Propenoyl-CoA <=> 3-Hydroxypropionyl-CoA. 3-Hydroxypropionyl-CoA <=> Propenoyl-CoA + H2O (R03045, EC 4.2.1.17). Catalysed by enoyl-CoA hydratase: Echs1 (6592438); enoyl-CoA hydratase / long-chain 3-hydroxyacyl-CoA dehydrogenase: Mtpalpha (6589537).
3. 3-Hydroxypropionyl-CoA <=> 3-Hydroxypropanoate. 3-Hydroxypropanoate + CoA <=> 3-Hydroxypropionyl-CoA + H2O (R03158, EC 3.1.2.4). Catalysed by 3-hydroxyisobutyryl-CoA hydrolase: Hibch (6594815).
4. 3-Hydroxypropanoate <=> 3-Oxopropanoate. 3-Hydroxypropanoate + NAD+ <=> 3-Oxopropanoate + NADH + H+ (R01608, EC 1.1.1.59). Catalysed by 3-hydroxyisobutyrate/3-hydroxypropionate dehydrogenase: 6591227.
5. 3-Oxopropanoate => Acetyl-CoA. 3-Oxopropanoate + CoA + NAD+ <=> Acetyl-CoA + CO2 + NADH + H+ (R00705, EC 1.2.1.18, 1.2.1.27). Catalysed by malonate-semialdehyde dehydrogenase (acetylating) / methylmalonate-semialdehyde dehydrogenase: 6598146. Alternatively: 3-Oxopropanoate + CoA + NADP+ <=> Acetyl-CoA + CO2 + NADPH + H+ (R00706, EC 1.2.1.18). Catalysed by malonate-semialdehyde dehydrogenase (acetylating) / methylmalonate-semialdehyde dehydrogenase: 6598146.

Pyrimidine degradation, uracil => beta-alanine, thymine => 3-aminoisobutanoate (module M00046, complete in this genome):
1. Uracil <=> 5,6-Dihydrouracil. 5,6-Dihydrouracil + NADP+ <=> Uracil + NADPH + H+ (R00978, EC 1.3.1.2). Catalysed by dihydropyrimidine dehydrogenase (NADP+): su(r) (6599960).
2. 5,6-Dihydrouracil <=> 3-Ureidopropionate. 5,6-Dihydrouracil + H2O <=> 3-Ureidopropionate (R02269, EC 3.5.2.2). Catalysed by dihydropyrimidinase: CRMP (6592057).
3. 3-Ureidopropionate <=> beta-Alanine. 3-Ureidopropionate + H2O <=> beta-Alanine + CO2 + Ammonia (R00905, EC 3.5.1.6). Catalysed by beta-ureidopropionase: 113566122.
4. New starting compound: Thymine => (R)-5,6-Dihydrothymine. (R)-5,6-Dihydrothymine + NADP+ <=> Thymine + NADPH + H+ (R01415, EC 1.3.1.2). Catalysed by dihydropyrimidine dehydrogenase (NADP+): su(r).
5. (R)-5,6-Dihydrothymine => (R)-3-Ureidoisobutyrate. (R)-5,6-Dihydrothymine + H2O <=> (R)-3-Ureidoisobutyrate (R03055, EC 3.5.2.2). Catalysed by dihydropyrimidinase: CRMP.
6. (R)-3-Ureidoisobutyrate => (R)-3-Amino-2-methylpropanoate. (R)-3-Ureidoisobutyrate + H2O <=> (R)-3-Amino-2-methylpropanoate + CO2 + Ammonia (R04666, EC 3.5.1.6). Catalysed by beta-ureidopropionase: 113566122.

Further reactions:
beta-Alanine <=> 3-Oxopropanoate. beta-Alanine + 2-Oxoglutarate <=> 3-Oxopropanoate + L-Glutamate (R00908, EC 2.6.1.19). Catalysed by 4-aminobutyrate aminotransferase / (S)-3-amino-2-methylpropionate transaminase: Gabat (6603329).
Carnosine => beta-Alanine + L-Histidine. Carnosine + H2O <=> beta-Alanine + L-Histidine (R01166, EC 3.4.13.18). Catalysed by cytosolic nonspecific dipeptidase: Cndp2 (6590913), 6601359, 6593962.
L-Aspartate => beta-Alanine. L-Aspartate <=> beta-Alanine + CO2 (R00489, EC 4.1.1.11, 4.1.1.15). Catalysed by glutamate decarboxylase: Gad1 (6603300); sulfinoalanine decarboxylase / aspartate 1-decarboxylase: black (6598045), 6595983.
Spermine => Spermidine + 3-Aminopropanal. Spermine + Oxygen + H2O <=> Spermidine + 3-Aminopropanal + Hydrogen peroxide (R09076, EC 1.5.3.16). Catalysed by spermine oxidase: 6588647, 113566017, 6596091, 6600283, 6601265.
3-Aminopropanal => beta-Alanine. 3-Aminopropanal + NAD+ + H2O <=> beta-Alanine + NADH + H+ (R00904, EC 1.2.1.3). Catalysed by aldehyde dehydrogenase (NAD+): 6593373, 6593374, 6588193; aldehyde dehydrogenase family 7 member A1: Aldh7A1 (6602384).
4-Aminobutyraldehyde => 4-Aminobutanoate. 4-Aminobutyraldehyde + NAD+ + H2O <=> 4-Aminobutanoate + NADH + H+ (R02549, EC 1.2.1.3). Catalysed by aldehyde dehydrogenase (NAD+): 6593373, 6593374, 6588193; aldehyde dehydrogenase family 7 member A1: Aldh7A1.

Compounds on the reference map, across all species:
Acetyl-CoA; L-Aspartate; Malonyl-CoA; beta-Alanine; Propanoyl-CoA; Uracil; L-Histidine; 3-Oxopropanoate; Spermidine; 4-Aminobutanoate; Malonate; Carnosine; 5,6-Dihydrouracil; 4-Aminobutyraldehyde; Spermine; Propynoate; Pantothenate; Propenoyl-CoA; 1,3-Diaminopropane; 3-Hydroxypropanoate; N-Acetyl-beta-alanine; beta-Alanyl-N(pi)-methyl-L-histidine; beta-Alanyl-CoA; 3-Ureidopropionate; D-4'-Phosphopantothenate; Quinolinate; beta-Alanyl-L-arginine; beta-Alanyl-L-lysine; 3-Aminopropanal; 3-Hydroxypropionyl-CoA; beta-Nitropropanoate; 3-Aminopropiononitrile

Modules complete in this genome:
Pyrimidine degradation, uracil => beta-alanine, thymine => 3-aminoisobutanoate (M00046)
Malonate semialdehyde pathway, propanoyl-CoA => acetyl-CoA (M00013)

Related pathways:
Fatty acid biosynthesis; Pyrimidine metabolism; Alanine, aspartate and glutamate metabolism; Arginine and proline metabolism; Propanoate metabolism; Pantothenate and CoA biosynthesis
